Cyanoamino acid metabolism in unclassified Oscillibacter (metagenomic species pangenome msp_0988)
Subsystem of Gut microbiome atlas model msp_0988, a genome-scale metabolic model of unclassified Oscillibacter (metagenomic species pangenome msp_0988). It holds 4 reactions.
The model file names no subsystems; reactions are grouped by the subsystem or pathway that their identifiers have in BiGG, VMH, KEGG or MetaCyc, so a group may be only a fragment of its pathway.

1. amygdalin beta-glucosidase, EC 3.2.1.117
   H2O + (R)-Amygdalin => D-Glucose + (R)-Prunasin  (cytosol)

2. (R)-Prunasin beta-D-glucohydrolase, EC 3.2.1.118
   H2O + (R)-Prunasin => D-Glucose + Mandelonitrile  (cytosol)

3. (5-Glutamyl)-peptide:amino-acid 5-glutamyltransferase, EC 2.3.2.2
   L-Glutamate + L-3-Cyanoalanine <=> H2O + gamma-Glutamyl-beta-cyanoalanine  (cytosol)

4. gamma-Glutamyl-beta-aminopropiononitrile amidohydrolase, EC 2.3.2.2
   L-Glutamate + 3-Aminopropiononitrile <=> H2O + gamma-Glutamyl-3-aminopropiononitrile  (cytosol)